CTP biosynthesis via de novo pathway in Aspergillus uvarum CBS 121591

Class: Pyrimidine metabolism. Proteins placed by automatic annotation (unreviewed entries).

Sub-pathway: CTP from UDP
Step 2 of 2: CTP synthase (glutamine hydrolyzing) (EC 6.3.4.2). Genes: BO82DRAFT_353867 (A0A319CG81)
  UTP + L-glutamine + ATP + H2O = CTP + L-glutamate + ADP + phosphate + 2 H(+) [RHEA:26426]
